# Csa03g022440 targets

Organism: Camelina sativa
Source: PlantRegMap
Method: promoter motif matches that lie in conserved elements or pass the FunTFBS conservation filter

Targets with a functional binding site (FunTFBS) (170):
Csa00382s010, Csa00382s080, Csa00908s020, Csa01g009310, Csa01g013940, Csa01g031690, Csa01g032100, Csa01g032640, Csa01g035530, Csa01g035880, Csa02g004990, Csa02g023290, Csa02g057220, Csa02g057230, Csa02g076560, Csa02g076690, Csa02g076700, Csa03g010180, Csa03g012270, Csa03g012570, Csa03g013800, Csa03g020060, Csa03g020070, Csa03g023150, Csa03g053710,
Csa04g008790, Csa04g015680, Csa04g029730, Csa04g034080, Csa04g034090, Csa04g037640, Csa04g039260, Csa04g047510, Csa04g047710, Csa04g050410, Csa04g053970, Csa04g054820, Csa04g061580, Csa04g061980, Csa04g066250, Csa05g003970, Csa05g009230, Csa05g013150, Csa05g013160, Csa05g016810, Csa05g017010, Csa05g023930, Csa05g062070, Csa05g073630, Csa05g089650,
Csa05g091580, Csa06g008700, Csa06g022690, Csa06g022700, Csa06g039710, Csa06g039960, Csa06g044870, Csa06g050080, Csa06g050290, Csa07g008830, Csa07g011030, Csa07g033630, Csa07g040590, Csa07g053410, Csa07g053420, Csa07g056560, Csa07g061070, Csa07g061280, Csa08g010720, Csa08g011520, Csa08g015910, Csa08g024070, Csa08g024430, Csa08g052690, Csa09g051070,
Csa09g051080, Csa09g061550, Csa09g077950, Csa09g079390, Csa09g086320, Csa09g098140, Csa10g002780, Csa10g004300, Csa10g009260, Csa10g009370, Csa10g015760, Csa10g017360, Csa10g017370, Csa10g032170, Csa10g033000, Csa10g040440, Csa10g051800, Csa11g002200, Csa11g010150, Csa11g010250, Csa11g012510, Csa11g038480, Csa11g065390, Csa11g104720, Csa11g104850,
Csa12g002390, Csa12g007920, Csa12g008590, Csa12g011850, Csa12g013740, Csa12g023000, Csa12g024800, Csa12g029270, Csa12g057460, Csa12g061690, Csa13g003190, Csa13g041890, Csa13g048050, Csa13g056990, Csa14g009420, Csa14g009430, Csa14g011890, Csa14g020440, Csa14g020450, Csa14g023390, Csa14g055210, Csa15g009210, Csa15g009220, Csa15g009950, Csa15g026650,
Csa15g030580, Csa15g031550, Csa15g038290, Csa15g055550, Csa15g074310, Csa16g008650, Csa16g023270, Csa16g038730, Csa16g040230, Csa16g042530, Csa16g043980, Csa16g043990, Csa16g047160, Csa16g055970, Csa16g055980, Csa16g056080, Csa17g006940, Csa17g021900, Csa17g021910, Csa17g054270, Csa17g068110, Csa17g080500, Csa18g010270, Csa18g042400, Csa18g042410,
Csa19g007150, Csa19g012040, Csa19g013440, Csa19g017020, Csa19g017030, Csa19g026440, Csa19g028230, Csa19g039660, Csa19g045010, Csa19g054040, Csa19g054490, Csa19g056380, Csa20g005820, Csa20g005910, Csa20g023390, Csa20g026620, Csa20g044900, Csa20g054030, PAL2, SDRB
